Organism: Halorubrum salipaludis. Proteins placed by automatic annotation (unreviewed entries).

Sub-pathway: L-alanine and anthranilate from L-kynurenine
Step 1 of 1: kynureninase (EC 3.7.1.3). Genes: kynU (CK500_01020, A0A2A2FKA6)
  L-kynurenine + H2O = anthranilate + L-alanine + H(+) [RHEA:16813]
  3-hydroxy-L-kynurenine + H2O = 3-hydroxyanthranilate + L-alanine + H(+) [RHEA:25143]

Pathway: L-kynurenine degradation (amino-acid degradation) in Halorubrum salipaludis.
